# Carbon fixation pathways in prokaryotes - Solitalea canadensis
KEGG pathway scn00720
Organism: Solitalea canadensis (Prokaryotes > Bacteria > Bacteroidota > Solitalea)
Projected from a reference pathway through KEGG orthologs, so not all of it need apply to this organism.
Class: Metabolism > Energy metabolism

## Phosphate acetyltransferase-acetate kinase pathway, acetyl-CoA => acetate (module M00579, complete in this genome)
Step 1: Acetyl-CoA <=> Acetyl phosphate. Acetyl-CoA + Orthophosphate <=> CoA + Acetyl phosphate (R00230, EC 2.3.1.8). Catalysed by phosphate acetyltransferase: Solca_1158.
Step 2: Acetyl phosphate <=> Acetate. ATP + Acetate <=> ADP + Acetyl phosphate (R00315, EC 2.7.2.1). Catalysed by acetate kinase: Solca_1157.

## Reductive citrate cycle (Arnon-Buchanan cycle) (module M00173, partly present)
Step 1: Acetyl-CoA => Pyruvate. Reaction R01196 or R10866. No gene is listed for this step.
Step 2: Pyruvate => Phosphoenolpyruvate. ATP + Pyruvate + H2O <=> AMP + Phosphoenolpyruvate + Orthophosphate (R00199, EC 2.7.9.2). Catalysed by pyruvate, water dikinase: Solca_1467.
Step 3: Phosphoenolpyruvate => Oxaloacetate. Orthophosphate + Oxaloacetate <=> H2O + Phosphoenolpyruvate + CO2 (R00345, EC 4.1.1.31). Catalysed by phosphoenolpyruvate carboxylase: Solca_3290.
Alternative to steps 2-3: Pyruvate => Oxaloacetate. ATP + Pyruvate + HCO3- <=> ADP + Orthophosphate + Oxaloacetate (R00344, EC 6.4.1.1). Catalysed by pyruvate carboxylase: Solca_3278.
Step 4: Oxaloacetate => (S)-Malate. (S)-Malate + NAD+ <=> Oxaloacetate + NADH + H+ (R00342, EC 1.1.1.37). Catalysed by malate dehydrogenase: Solca_0487.
Step 5: (S)-Malate <=> Fumarate. (S)-Malate <=> Fumarate + H2O (R01082, EC 4.2.1.2). Catalysed by fumarate hydratase, class II: Solca_4243.
Step 6: Fumarate <=> Succinate. Quinone + Succinate <=> Hydroquinone + Fumarate (R02164, EC 1.3.5.1). Catalysed by succinate dehydrogenase flavoprotein subunit: Solca_3763; succinate dehydrogenase iron-sulfur subunit: Solca_3762; succinate dehydrogenase cytochrome b subunit: Solca_3764.
Step 7: Succinate => Succinyl-CoA. ATP + Succinate + CoA <=> ADP + Orthophosphate + Succinyl-CoA (R00405, EC 6.2.1.5). Catalysed by succinyl-CoA synthetase alpha subunit: Solca_0287; succinyl-CoA synthetase beta subunit: Solca_1283.
Step 8: Succinyl-CoA => 2-Oxoglutarate. Reaction R01197. No gene is listed for this step.
Step 9: 2-Oxoglutarate => Isocitrate. Isocitrate + NADP+ <=> 2-Oxoglutarate + CO2 + NADPH + H+ (R00267, EC 1.1.1.42). Catalysed by isocitrate dehydrogenase: Solca_0317.
Step 10: Isocitrate => cis-Aconitate. Isocitrate <=> cis-Aconitate + H2O (R01900, EC 4.2.1.3). Catalysed by aconitate hydratase A / 2-methylisocitrate dehydratase: Solca_2963.
Step 11: cis-Aconitate => Citrate. Citrate <=> cis-Aconitate + H2O (R01325, EC 4.2.1.3). Catalysed by aconitate hydratase A / 2-methylisocitrate dehydratase: Solca_2963.
Step 12: Citrate => (3S)-Citryl-CoA. Reaction R01322. No gene is listed for this step.
Step 13: (3S)-Citryl-CoA => Oxaloacetate + Acetyl-CoA. Reaction R00354. No gene is listed for this step.

## Further reactions
Acetyl-CoA => Malonyl-CoA. ATP + Acetyl-CoA + HCO3- <=> ADP + Orthophosphate + Malonyl-CoA (R00742, EC 6.4.1.2). Catalysed by acetyl-CoA carboxylase, biotin carboxylase subunit: Solca_3249; acetyl-CoA carboxylase carboxyl transferase subunit alpha: Solca_3053; acetyl-CoA carboxylase carboxyl transferase subunit beta: Solca_2327; acetyl-CoA carboxylase biotin carboxyl carrier protein: Solca_3250.
(S)-Methylmalonyl-CoA => (R)-Methylmalonyl-CoA. (R)-Methylmalonyl-CoA <=> (S)-Methylmalonyl-CoA (R02765, EC 5.1.99.1). Catalysed by methylmalonyl-CoA/ethylmalonyl-CoA epimerase: Solca_0781, Solca_3069.
(R)-Methylmalonyl-CoA <=> Succinyl-CoA (R00833, EC 5.4.99.2). Catalysed by methylmalonyl-CoA mutase: Solca_3076, Solca_3077; methylmalonyl-CoA mutase, N-terminal domain: Solca_4490; methylmalonyl-CoA mutase, C-terminal domain: Solca_4180.
Acetoacetyl-CoA => Acetyl-CoA. 2 Acetyl-CoA <=> CoA + Acetoacetyl-CoA (R00238, EC 2.3.1.9). Catalysed by acetyl-CoA C-acetyltransferase: Solca_1451.
Formate + Tetrahydrofolate => 10-Formyltetrahydrofolate. Tetrahydrofolate + Formate + ATP <=> ADP + Orthophosphate + 10-Formyltetrahydrofolate (R00943, EC 6.3.4.3). Catalysed by formate--tetrahydrofolate ligase: Solca_3152.
10-Formyltetrahydrofolate => 5,10-Methenyltetrahydrofolate. 5,10-Methenyltetrahydrofolate + H2O <=> 10-Formyltetrahydrofolate + H+ (R01655, EC 3.5.4.9). Catalysed by methylenetetrahydrofolate dehydrogenase (NADP+) / methenyltetrahydrofolate cyclohydrolase: Solca_1903.
5,10-Methenyltetrahydrofolate => 5,10-Methylenetetrahydrofolate. 5,10-Methylenetetrahydrofolate + NADP+ <=> 5,10-Methenyltetrahydrofolate + NADPH (R01220, EC 1.5.1.5). Catalysed by methylenetetrahydrofolate dehydrogenase (NADP+) / methenyltetrahydrofolate cyclohydrolase: Solca_1903.
5,10-Methylenetetrahydrofolate => 5-Methyltetrahydrofolate. 5-Methyltetrahydrofolate + NAD+ <=> 5,10-Methylenetetrahydrofolate + NADH + H+ (R07168, EC 1.5.1.54). Catalysed by methylenetetrahydrofolate reductase (NADH): Solca_3210.
Acetate => Acetyl-CoA. ATP + Acetate + CoA <=> AMP + Diphosphate + Acetyl-CoA (R00235, EC 6.2.1.1). Catalysed by acetyl-CoA synthetase: Solca_2874.

## Modules complete in this genome
Phosphate acetyltransferase-acetate kinase pathway, acetyl-CoA => acetate (M00579)
